MapMan bin: Carbohydrate metabolism > starch metabolism > degradation > hydrolysis and phosphorolysis > plastidial glucanotransferase (DPE1)
Species: Brassica napus
Database: MapMan bin assignment (PLAZA 5.0)
Identifier: 3.2.3.3.3
Parent bin: Carbohydrate metabolism > starch metabolism > degradation > hydrolysis and phosphorolysis

Genes assigned to this bin (2):
- A09p08880
- C09p10300
